Riboflavin biosynthesis in Pseudooceanicola albus

Class: Cofactor biosynthesis. Proteins placed by automatic annotation (unreviewed entries).

Sub-pathway: 2-hydroxy-3-oxobutyl phosphate from D-ribulose 5-phosphate
Step 1 of 1: 3,4-dihydroxy-2-butanone-4-phosphate synthase (EC 4.1.99.12). Genes: ribB (GR170_00090, A0A6L7FY94), ribB (GR170_22925, A0A6L7G8Z2)
  D-ribulose 5-phosphate = (2S)-2-hydroxy-3-oxobutyl phosphate + formate + H(+) [RHEA:18457]

Sub-pathway: 5-amino-6-(D-ribitylamino)uracil from GTP
Step 1 of 4: GTP cyclohydrolase II (EC 3.5.4.25). Genes: ribA (GR170_23925, A0A6L7GBI9)
  GTP + 4 H2O = 2,5-diamino-6-hydroxy-4-(5-phosphoribosylamino)-pyrimidine + formate + 2 phosphate + 3 H(+) [RHEA:23704]
Step 2 of 4: diaminohydroxyphosphoribosylaminopyrimidine deaminase (EC 3.5.4.26); 5-amino-6-(5-phosphoribosylamino)uracil reductase (EC 1.1.1.193). Genes: ribD (GR170_00115, A0A6L7G0Y5)
  2,5-diamino-6-hydroxy-4-(5-phosphoribosylamino)-pyrimidine + H2O + H(+) = 5-amino-6-(5-phospho-D-ribosylamino)uracil + NH4(+) [RHEA:21868]
  5-amino-6-(5-phospho-D-ribitylamino)uracil + NADP(+) = 5-amino-6-(5-phospho-D-ribosylamino)uracil + NADPH + H(+) [RHEA:17845]

Sub-pathway: riboflavin from 2-hydroxy-3-oxobutyl phosphate and 5-amino-6-(D-ribitylamino)uracil
Step 1 of 2: 6,7-dimethyl-8-ribityllumazine synthase (EC 2.5.1.78). Genes: ribH (GR170_00085, A0A6L7FYK6)
  (2S)-2-hydroxy-3-oxobutyl phosphate + 5-amino-6-(D-ribitylamino)uracil = 6,7-dimethyl-8-(1-D-ribityl)lumazine + phosphate + 2 H2O + H(+) [RHEA:26152]

Not placed at a step:
Other members. Genes: ribD (GR170_23175, A0A6L7G9J1)
